Tricarboxylic acid cycle in Corynebacterium stationis

Class: Carbohydrate metabolism. Proteins placed by automatic annotation (unreviewed entries).

Sub-pathway: (S)-malate from fumarate
Step 1 of 1: fumarate hydratase (EC 4.2.1.2). Genes: aspA (AYJ05_08685, A0A0X8VHP7)
  (S)-malate = fumarate + H2O [RHEA:12460]

Sub-pathway: oxaloacetate from (S)-malate (quinone route)
Step 1 of 1: malate dehydrogenase (quinone) (EC 1.1.5.4). Genes: mqo (AYJ05_07610, A0A177I9V9)
  (S)-malate + a quinone = a quinol + oxaloacetate [RHEA:46012]

Sub-pathway: isocitrate from oxaloacetate
Step 1 of 2: citrate synthase (unknown stereospecificity) (EC 2.3.3.16); citrate (Si)-synthase (EC 2.3.3.1). Genes: AYJ05_00875 (A0A0X8VCP3), AYJ05_12465 (A0A177ITP6)
  oxaloacetate + acetyl-CoA + H2O = citrate + CoA + H(+) [RHEA:16845]
Step 2 of 2: aconitate hydratase (EC 4.2.1.3); 2-methylisocitrate dehydratase (EC 4.2.1.99). Genes: acnA (AYJ05_05110, A0A177IEI3)
  citrate = D-threo-isocitrate [RHEA:10336]
  (2S,3R)-3-hydroxybutane-1,2,3-tricarboxylate = 2-methyl-cis-aconitate + H2O [RHEA:17941]

Sub-pathway: succinyl-CoA from 2-oxoglutarate (dehydrogenase route)
Step 1 of 1: dihydrolipoyllysine-residue succinyltransferase (EC 2.3.1.61); oxoglutarate dehydrogenase (succinyl-transferring) (EC 1.2.4.2). Genes: kgd (AYJ05_03095, A0A177IV06)
  N(6)-[(R)-dihydrolipoyl]-L-lysyl-[protein] + succinyl-CoA = N(6)-[(R)-S(8)-succinyldihydrolipoyl]-L-lysyl-[protein] + CoA [RHEA:15213]
  N(6)-[(R)-lipoyl]-L-lysyl-[protein] + 2-oxoglutarate + H(+) = N(6)-[(R)-S(8)-succinyldihydrolipoyl]-L-lysyl-[protein] + CO2 [RHEA:12188]

Sub-pathway: succinate from succinyl-CoA (ligase route)
Step 1 of 1: succinate--CoA ligase (ADP-forming) (EC 6.2.1.5); succinate--CoA ligase (GDP-forming) (EC 6.2.1.4). Genes: sucD (AYJ05_09975, A0A0X8VCP6), sucC (AYJ05_09970, A0A0X8VCS9)
  succinate + ATP + CoA = succinyl-CoA + ADP + phosphate [RHEA:17661]
  GTP + succinate + CoA = succinyl-CoA + GDP + phosphate [RHEA:22120]
